One subsystem of EMBL GEMs Alicyclobacillus pomorum DSM 14955, a genome-scale metabolic model of Alicyclobacillus pomorum DSM 14955: 3 reactions and 2 genes.
The model file names no subsystems; reactions are grouped by the subsystem or pathway that their identifiers have in BiGG, VMH, KEGG or MetaCyc, so a group may be only a fragment of its pathway.

- Adenosine 5'-phosphosulfate + Reduced thioredoxin → AMP + 2 H+ + Sulfite + Oxidized thioredoxin in the cytosol. Adenosine 5'-phosphosulfate reductase; (EC 1.8.4.10), encoded by WP_035467222.1.
- 2 Reduced glutathione + Thiosulfate ⇌ Oxidized glutathione + Hydrogen sulfide + Sulfite in the cytosol. Thiosulfate Reductase (EC 2.8.1.3), no gene assigned.
- Reduced FMN + O2 + Taurine → Aminoacetaldehyde + FMN + H+ + H2O + Sulfite in the cytosol. FMNH2 dependent monooxygenase, encoded by WP_026964384.1.

Genes: WP_035467222.1, WP_026964384.1

Subsystem: Sulfur metabolism